Isoquinoline alkaloid biosynthesis in Providencia rettgeri Dmel1
Subsystem of AGORA2 Providencia rettgeri Dmel1, a genome-scale metabolic model of Providencia rettgeri Dmel1, version 2.01. It holds 3 reactions and 4 genes.
Reactions are grouped by the subsystem they have in other AGORA2 strains.

1. (R)-reticuline:NADP+ oxidoreductase (RTCLNOR)
   1,2-Dehydroreticulinium + Nicotinamide adenine dinucleotide phosphate - reduced ⇌ Nicotinamide adenine dinucleotide phosphate + (R)-Reticuline  (cytoplasm)
   Genes: OOC_RS15970 or WP_042851920.1

2. S-Adenosyl-L-methionine:unsaturated-phospholipid methyltransferase (SALMMT)
   S-Adenosyl-L-methionine + Phospholipid olefinic fatty acid ⇌ S-Adenosyl-L-homocysteine + proton + Phospholipid methylene fatty acid  (cytoplasm)
   Genes: OOC_RS18710

3. tetrahydropalmatine:oxygen oxidoreductase (THPOR)
   proton + 2 O2 + Tetrahydropalmatine → 2 Hydrogen peroxide + Palmatine  (cytoplasm)
   Genes: WP_004909620.1

Genes: OOC_RS15970, WP_042851920.1, OOC_RS18710, WP_004909620.1